CTP biosynthesis via salvage pathway in Onychostoma macrolepis

Class: Pyrimidine metabolism. Proteins placed by automatic annotation (unreviewed entries).

Sub-pathway: CTP from cytidine
Step 1 of 3: uridine/cytidine kinase (EC 2.7.1.48). Genes: G5714_022903 (A0A7J6BPN0), G5714_020963 (A0A7J6BWQ4), G5714_001398 (A0A7J6DCT1)
  uridine + ATP = UMP + ADP + H(+) [RHEA:16825]
  cytidine + ATP = CMP + ADP + H(+) [RHEA:24674]
Step 1 of 3: uridine/cytidine kinase (EC 2.7.1.48). Genes: G5714_019874 (A0A7J6BXL8), G5714_009318 (A0A7J6CS23), G5714_009267 (A0A7J6CU03)
  cytidine + ATP = CMP + ADP + H(+) [RHEA:24674]
  uridine + ATP = UMP + ADP + H(+) [RHEA:16825]
